MapMan bin: Carbohydrate metabolism > fermentation > acetic acid biosynthesis > pyruvate decarboxylase (PDC)
Species: Selaginella moellendorffii
Database: MapMan bin assignment (PLAZA 5.0)
Identifier: 3.11.1.1
Parent bin: Carbohydrate metabolism > fermentation > acetic acid biosynthesis

Genes assigned to this bin (2):
- SMO358G0172
- SMO307G0016
